L-lysine degradation via saccharopine pathway in Exiguobacterium sp. AT1b

Class: Amino-acid degradation. Proteins placed by automatic annotation (unreviewed entries).

Sub-pathway: glutaryl-CoA from L-lysine
Step 6 of 6: dihydrolipoyllysine-residue succinyltransferase (EC 2.3.1.61). Genes: EAT1b_2539 (C4L3W3)
  N(6)-[(R)-dihydrolipoyl]-L-lysyl-[protein] + succinyl-CoA = N(6)-[(R)-S(8)-succinyldihydrolipoyl]-L-lysyl-[protein] + CoA [RHEA:15213]
